One subsystem of EMBL GEMs Capnocytophaga haemolytica CCUG 32990, a genome-scale metabolic model of Capnocytophaga haemolytica CCUG 32990: 7 reactions and 1 gene.
The model file names no subsystems; reactions are grouped by the subsystem or pathway that their identifiers have in BiGG, VMH, KEGG or MetaCyc, so a group may be only a fragment of its pathway.

1. 4 hydroxyphenylacetate 3 monooxygenase FADH2, EC 1.14.14.9
   FADH2 + O2 + 4-Hydroxyphenylacetate => FAD + H2O + 3-4-Dihydroxyphenylacetate  (cytosol)

2. 3 4 dihydroxyphenylacetate 2 3 dioxygenase, EC 1.13.11.15
   O2 + 3-4-Dihydroxyphenylacetate => H+ + 2-Hydroxy-5-carboxymethylmuconate-Semialdehyde  (cytosol)

3. 4 carboxy 2 hydroxymuconate 6 semialdehyde dehydrogenase, EC 1.2.1.60
   H2O + NAD+ + 2-Hydroxy-5-carboxymethylmuconate-Semialdehyde => 2 H+ + NADH + 5-Carboxymethyl-2-hydroxymuconate  (cytosol)

4. 5 carboxymethyl 2 hydroxymuconate delta isomerase, EC 5.3.3.10
   5-Carboxymethyl-2-hydroxymuconate => 5-Carboxy-2-oxohept-3-enedioate  (cytosol)

5. 5 carboxy 2 oxohept 3 enedioate decarboxylation
   H+ + 5-Carboxy-2-oxohept-3-enedioate => CO2 + 2-Hydroxyhepta-2-4-dienedioate  (cytosol)
   Genes: WP_066430521.1

6. 2hh24dd hydratase
   H2O + 2-Hydroxyhepta-2-4-dienedioate => 4-Hydroxy-2-ketopimelate  (cytosol)

7. 4h2kpi Lyase, EC 4.1.2.52
   4-Hydroxy-2-ketopimelate => Pyruvate + Succinic semialdehyde  (cytosol)

Subsystem: 4 hydroxyphenylacetate catabolism